One subsystem of EMBL GEMs Rhodothermus profundi DSM 22212, a genome-scale metabolic model of Rhodothermus profundi DSM 22212: 11 reactions and 12 genes.
The model file names no subsystems; reactions are grouped by the subsystem or pathway that their identifiers have in BiGG, VMH, KEGG or MetaCyc, so a group may be only a fragment of its pathway.

1. Aspartate kinase, EC 2.7.2.4
   L-Aspartate + ATP <-> 4-Phospho-L-aspartate + ADP  (cytosol)
   Genes: WP_072714404.1 or WP_072715894.1 or WP_072716217.1

2. L-allo-threonine dehydrogenase, EC 1.1.1.381
   L-Allo-threonine + NADP+ <-> L-2-Amino-3-oxobutanoate + H+ + NADPH  (cytosol)
   Genes: WP_072715422.1 or WP_072716199.1

3. Homoserine dehydrogenase (NADPH), EC 1.1.1.3
   L-Homoserine + NADP+ <-> L-Aspartate 4-semialdehyde + H+ + NADPH  (cytosol)
   Genes: WP_072714404.1

4. Dihydrodipicolinate synthase
   L-Aspartate 4-semialdehyde + Pyruvate -> 2,3-Dihydrodipicolinate + H+ + 2 H2O  (cytosol)
   Genes: WP_072715761.1

5. Dihydrodipicolinate reductase (NADPH), EC 1.3.1.26
   2,3-Dihydrodipicolinate + H+ + NADPH -> NADP+ + 2,3,4,5-Tetrahydrodipicolinate  (cytosol)
   Genes: WP_072715760.1

6. Tetrahydrodipicolinate succinylase, EC 2.3.1.117
   H2O + Succinyl-CoA + 2,3,4,5-Tetrahydrodipicolinate -> CoA + N-Succinyl-2-L-amino-6-oxoheptanedioate  (cytosol)
   Genes: WP_072715762.1

7. Succinyldiaminopimelate transaminase, EC 2.6.1.17
   2-Oxoglutarate + N-Succinyl-LL-2,6-diaminoheptanedioate <-> L-Glutamate + N-Succinyl-2-L-amino-6-oxoheptanedioate  (cytosol)

8. Homoserine kinase, EC 2.7.1.39
   ATP + L-Homoserine -> ADP + H+ + O-Phospho-L-homoserine  (cytosol)

9. Threonine synthase, EC 4.2.3.1
   H2O + O-Phospho-L-homoserine -> Phosphate + L-Threonine  (cytosol)
   Genes: WP_072714940.1 or WP_072716475.1

10. Succinyl-diaminopimelate desuccinylase, EC 3.5.1.18
   H2O + N-Succinyl-LL-2,6-diaminoheptanedioate -> LL-2,6-Diaminoheptanedioate + Succinate  (cytosol)
   Genes: WP_072716065.1

11. Diaminopimelate epimerase, EC 5.1.1.7
   LL-2,6-Diaminoheptanedioate <-> Meso-2,6-Diaminoheptanedioate  (cytosol)
   Genes: WP_072714502.1

Genes: WP_072714404.1, WP_072715894.1, WP_072716217.1, WP_072715422.1, WP_072716199.1, WP_072714502.1, WP_072715760.1, WP_072715761.1, WP_072716065.1, WP_072715762.1, WP_072714940.1, WP_072716475.1

Subsystem: Threonine and Lysine Metabolism